Organism: Denitrovibrio acetiphilus DSM 12809, genome GCF_000025725.1 (Deferribacterota); 7 of 10 orthologous groups of one pathway present.

- ThrA, Homoserine dehydrogenase (COG0460; EC 1.1.1.3): DACET_RS07130 (WP_013010710.1, 439 aa)
  (1) L-homoserine + NAD(+) = L-aspartate 4-semialdehyde + NADH + H(+). (2) L-homoserine + NADP(+) = L-aspartate 4-semialdehyde + NADPH + H(+)
- MET2, Homoserine O-acetyltransferase (COG2021; EC 2.3.1.31): DACET_RS13820 (WP_013011985.1, 369 aa)
  L-homoserine + acetyl-CoA = O-acetyl-L-homoserine + CoA
- MET17, O-acetylhomoserine sulfhydrylase (COG2873; EC 2.5.1.49): DACET_RS12695 (WP_013011779.1, 428 aa), DACET_RS13825 (WP_013011986.1, 426 aa)
  O-acetyl-L-homoserine + methanethiol = L-methionine + acetate + H(+)
- MetE, Methionine synthase II (cobalamin-independent) (COG0620; EC 2.1.1.14): DACET_RS08195 (WP_013010913.1, 755 aa)
  5-methyltetrahydropteroyltri-L-glutamate + L-homocysteine = tetrahydropteroyltri-L-glutamate + L-methionine
- MetH1, Methionine synthase I (cobalamin-dependent), methyltransferase domain (COG0646; EC 2.1.1.13): DACET_RS04345 (WP_013010175.1, 1116 aa)
  (6S)-5-methyl-5,6,7,8-tetrahydrofolate + L-homocysteine = (6S)-5,6,7,8-tetrahydrofolate + L-methionine
- MetH2, Methionine synthase I, cobalamin-binding domain (COG1410; EC 2.1.1.13): DACET_RS04345 (WP_013010175.1, 1116 aa)
  (6S)-5-methyl-5,6,7,8-tetrahydrofolate + L-homocysteine = (6S)-5,6,7,8-tetrahydrofolate + L-methionine
- MetK, S-adenosylmethionine synthetase (COG0192; EC 2.5.1.6): DACET_RS07245 (WP_013010733.1, 378 aa)
  L-methionine + ATP + H2O = S-adenosyl-L-methionine + phosphate + diphosphate
Not found in this genome: MetA (COG1897), MetC (COG0626), MetK2 (COG1812)

Pathway or system: Methionine biosynthesis.
